Organism: Pisum sativum
Source: MapMan bin assignment (PLAZA 5.0)

Large subunit (1):
Psat6g107560

Small subunit (1):
Psat7g255640

MapMan bin: Clade-specific metabolism > Brassicaceae > glucosinolate biosynthesis > methylthioalkylmalate isomerase heterodimer
Identifier: 30.1.1.3
Parent bin: Clade-specific metabolism > Brassicaceae > glucosinolate biosynthesis
Child terms with annotated genes: Clade-specific metabolism > Brassicaceae > glucosinolate biosynthesis > methylthioalkylmalate isomerase heterodimer > large subunit (1); Clade-specific metabolism > Brassicaceae > glucosinolate biosynthesis > methylthioalkylmalate isomerase heterodimer > small subunit (1)
